MapMan bin: Enzyme classification > EC_5 isomerases > EC_5.2 cis-trans-isomerase
Species: Brachypodium distachyon
Database: MapMan bin assignment (PLAZA 5.0)
Identifier: 50.5.2
Parent bin: Enzyme classification > EC_5 isomerases

Genes assigned to this bin (8):
- LOC100827878 (peptidyl-prolyl cis-trans isomerase CYP59)
- LOC100830396 (peptidyl-prolyl cis-trans isomerase CYP21-4)
- LOC100838874 (peptidyl-prolyl cis-trans isomerase CYP59)
- LOC100842073 (peptidyl-prolyl cis-trans isomerase CYP23)
- LOC100842104 (peptidyl-prolyl cis-trans isomerase CYP59)
- LOC100842382 (peptidyl-prolyl cis-trans isomerase CYP23)
- LOC100846290 (peptidyl-prolyl cis-trans isomerase CYP26-2, chloroplastic)
- LOC100846319 (peptidyl-prolyl cis-trans isomerase CYP28, chloroplastic)
